MapMan bin: Protein homeostasis > ubiquitin-proteasome system > ubiquitin-fold protein conjugation > Cullin-based ubiquitylation complexes > CUL3-BTB E3 ubiquitin ligase complexes > BTB/POZ substrate adaptor activities > substrate adaptor (AHT)
Species: Allium sativum
Database: MapMan bin assignment (PLAZA 5.0)
Identifier: 19.2.2.8.2.2.7
Parent bin: Protein homeostasis > ubiquitin-proteasome system > ubiquitin-fold protein conjugation > Cullin-based ubiquitylation complexes > CUL3-BTB E3 ubiquitin ligase complexes > BTB/POZ substrate adaptor activities

Genes assigned to this bin (5):
- Asa4G02150
- Asa1G02730
- Asa5G03434
- Asa5G03435
- Asa1G03222
